choline-O-sulfate degradation

Organism: Escherichia coli Nissle 1917
Source: ECOL316435-WGSCyc 22.0 (computationally predicted pathway/genome database)

Reaction steps:
1. H2O + choline sulfate => H+ + sulfate + choline (EC 3.1.6.6; CHOLINE-SULFATASE-RXN)
   enzyme: Choline-sulfatase, encoded by GNBM-2302
[choline degradation I]
2. choline + an oxidized electron acceptor => betaine aldehyde + a reduced electron acceptor (EC 1.1.99.1; CHD-RXN)
   enzyme: Choline dehydrogenase, encoded by GNBM-3514
3. betaine aldehyde + NAD+ + H2O => 2 H+ + glycine betaine + NADH (EC 1.2.1.8; BADH-RXN)
   enzyme: Betaine aldehyde dehydrogenase, encoded by GNBM-3515

Genes (3): GNBM-2302, GNBM-3514, GNBM-3515

Identifier: P542-PWY
Synonyms: choline sulfate degradation
Pathway class: Choline Degradation
Sub-pathways: choline degradation I
Evidence: computational
